L-leucine biosynthesis in Micromonospora sediminicola

Class: Amino-acid biosynthesis. Proteins placed by automatic annotation (unreviewed entries).

Sub-pathway: L-leucine from 3-methyl-2-oxobutanoate
Step 1 of 4: 2-isopropylmalate synthase (EC 2.3.3.13). Genes: leuA (GA0070622_0710, A0A1A9B3X0)
  3-methyl-2-oxobutanoate + acetyl-CoA + H2O = (2S)-2-isopropylmalate + CoA + H(+) [RHEA:21524]
Step 2 of 4: 3-isopropylmalate dehydratase (EC 4.2.1.33). Genes: leuD (GA0070622_5391, A0A1A9BFK9), leuC (GA0070622_5392, A0A1A9BGU3)
  (2R,3S)-3-isopropylmalate = (2S)-2-isopropylmalate [RHEA:32287]
Step 4 of 4: branched-chain-amino-acid transaminase (EC 2.6.1.42). Genes: GA0070622_5414 (A0A1A9BFN4)
  L-leucine + 2-oxoglutarate = 4-methyl-2-oxopentanoate + L-glutamate [RHEA:18321]
  L-isoleucine + 2-oxoglutarate = (S)-3-methyl-2-oxopentanoate + L-glutamate [RHEA:24801]
  L-valine + 2-oxoglutarate = 3-methyl-2-oxobutanoate + L-glutamate [RHEA:24813]
